Murein Recycling in Belnapia rosea CGMCC 1 10758
Subsystem of EMBL GEMs Belnapia rosea CGMCC 1 10758, a genome-scale metabolic model of Belnapia rosea CGMCC 1 10758. It holds 27 reactions and 26 genes.
The model file names no subsystems; reactions are grouped by the subsystem or pathway that their identifiers have in BiGG, VMH, KEGG or MetaCyc, so a group may be only a fragment of its pathway.

- H2O + Two disacharide linked murein units, pentapeptide crosslinked tetrapeptide (A2pm->D-ala) (middle of chain) → Two linked disacharide pentapeptide and tetrapeptide murein units (uncrosslinked, middle of chain) in the periplasm. Murein D,D-endopeptidase (murein5px4p) (periplasm), encoded by WP_090563370.1.
- H2O + Three disacharide linked murein units (tetrapeptide crosslinked tetrapeptide (A2pm->D-ala) & tetrapeptide corsslinked tetrapeptide (A2pm->D-ala)) (middle of chain) → Three disacharide linked murein units (tetrapeptide crosslinked tetrapeptide (A2pm->D-ala), one uncrosslinked tetrapaptide) (middle of chain) in the periplasm. Murein D,D-endopeptidase (murein4px4px4p) (periplasm), encoded by WP_090563370.1.
- Three disacharide linked murein units (tetrapeptide crosslinked tetrapeptide (A2pm->D-ala), one uncrosslinked tetrapaptide) (middle of chain) → N-Acetyl-D-glucosamine(anhydrous)N-Acetylmuramyl-tetrapeptide + Two disacharide linked murein units, tetrapeptide corsslinked tetrapeptide (A2pm->D-ala) (middle of chain) in the periplasm. Murein lytic transglycosylase (murein4px4p4p) (periplasm), encoded by WP_090560717.1 or WP_090561144.1 or WP_090562681.1 or WP_090566400.1 or WP_090570064.1.
- N-Acetyl-D-glucosamine(anhydrous)N-Acetylmuramyl-tetrapeptide + H2O → L-alanine-D-glutamate-meso-2,6-diaminoheptanedioate-D-alanine + N-Acetyl-D-glucosamine(anhydrous)N-Acetylmuramic acid in the periplasm. N-Acetyl-D-glucosamine(anhydrous)N-Acetylmuramyl-tetrapeptide amidase (periplasm), encoded by WP_090560626.1 or WP_090563919.1.
- ATP [cytosol] + H2O [cytosol] + L-alanine-D-glutamate-meso-2,6-diaminoheptanedioate-D-alanine [periplasm] → L-alanine-D-glutamate-meso-2,6-diaminoheptanedioate-D-alanine [cytosol] + ADP [cytosol] + H+ [cytosol] + Phosphate [cytosol]. Tetrapeptide (LalaDgluMdapDala) transport via ABC system (periplasm), encoded by (WP_090561187.1 and WP_090561279.1 and WP_090562487.1 and WP_090565367.1 and WP_090566287.1) or (WP_090561279.1 and WP_090562487.1 and WP_090565050.1 and WP_090566287.1 and WP_090568659.1) or (WP_090561279.1 and WP_090562487.1 and WP_090565367.1 and WP_090566287.1 and WP_090568399.1) or (WP_090561279.1 and WP_090562487.1 and WP_090565367.1 and WP_090566287.1 and WP_090570220.1).
- L-alanine-D-glutamate-meso-2,6-diaminoheptanedioate-D-alanine + H2O → L-alanine-D-glutamate-meso-2,6-diaminoheptanedioate + D-Alanine in the cytosol. Tetrapeptide L,D-carboxypeptidase, no gene assigned.
- L-alanine-D-glutamate-meso-2,6-diaminoheptanedioate + ATP + UDP-N-acetylmuramate → ADP + H+ + Phosphate + UDP-N-acetylmuramoyl-L-alanyl-D-gamma-glutamyl-meso-2,6-diaminopimelate in the cytosol. UDP-N-acetylmuramate:L-alanyl-gamma-D-glutamyl-meso-diaminopimelate ligase, no gene assigned.
- N-Acetyl-D-glucosamine(anhydrous)N-Acetylmuramic acid [periplasm] + H+ [periplasm] → N-Acetyl-D-glucosamine(anhydrous)N-Acetylmuramic acid [cytosol] + H+ [cytosol]. GlcNAc-anhMurNAc transport in via proton symport (periplasm), encoded by WP_090561197.1.
- N-Acetyl-D-glucosamine(anhydrous)N-Acetylmuramic acid + H2O → N-Acetyl-D-glucosamine + 1,6-anhydrous-N-Acetylmuramate in the cytosol. N-Acetyl-D-glucosamine(anhydrous)N-Acetylmuramyl beta -1,4-N-acetylglucosaminidase, encoded by WP_090566731.1.
- N-Acetyl-D-glucosamine + ATP → N-Acetyl-D-glucosamine 6-phosphate + ADP + H+ in the cytosol. N-acetylglucosamine kinase (EC 2.7.1.59), no gene assigned.
- 1,6-anhydrous-N-Acetylmuramate + ATP + H2O → N-acetylmuramate 6-phosphate + ADP + H+ in the cytosol. 1,6-anhydrous-N-Acetylmuramate kinase, encoded by WP_090561883.1.
- N-Acetyl-D-glucosamine(anhydrous)N-Acetylmuramyl-tetrapeptide [periplasm] + H+ [periplasm] → N-Acetyl-D-glucosamine(anhydrous)N-Acetylmuramyl-tetrapeptide [cytosol] + H+ [cytosol]. GlcNAc-anhMurNAc tetrapeptide transport in via proton symport (periplasm), encoded by WP_090561197.1.
- N-Acetyl-D-glucosamine(anhydrous)N-Acetylmuramyl-tetrapeptide + H2O → L-alanine-D-glutamate-meso-2,6-diaminoheptanedioate-D-alanine + N-Acetyl-D-glucosamine(anhydrous)N-Acetylmuramic acid in the cytosol. N-Acetyl-D-glucosamine(anhydrous)N-Acetylmuramyl-tetrapeptide amidase, encoded by WP_090560626.1 or WP_090563013.1.
- N-Acetyl-D-glucosamine(anhydrous)N-Acetylmuramyl-tetrapeptide + H2O → N-Acetyl-D-glucosamine + 1,6-anhydrous-N-Acetylmuramyl-tetrapeptide in the cytosol. N-Acetyl-D-glucosamine(anhydrous)N-Acetylmuramyl-tetrapeptide beta -1,4-N-acetylglucosaminidase, encoded by WP_090566731.1.
- 1,6-anhydrous-N-Acetylmuramyl-tetrapeptide + H2O → L-alanine-D-glutamate-meso-2,6-diaminoheptanedioate-D-alanine + 1,6-anhydrous-N-Acetylmuramate in the cytosol. Anhydrous-N-Acetylmuramyl-tetrapeptide amidase, encoded by WP_090560626.1 or WP_090563013.1.
- H2O + Two disacharide linked murein units, tetrapeptide corsslinked tetrapeptide (A2pm->D-ala) (middle of chain) → Two linked disacharide tetrapeptide murein units (uncrosslinked, middle of chain) in the periplasm. Murein D,D-endopeptidase (murein4px4p) (periplasm), encoded by WP_090563370.1.
- Two linked disacharide tetrapeptide murein units (uncrosslinked, middle of chain) → 2 N-Acetyl-D-glucosamine(anhydrous)N-Acetylmuramyl-tetrapeptide in the periplasm. Murein lytic transglycosylase (murein4p4p) (periplasm), encoded by WP_090560717.1 or WP_090561144.1 or WP_090562681.1 or WP_090566400.1 or WP_090570064.1.
- H2O + Two disacharide linked murein units, tripeptide crosslinked tripeptide (A2pm->A2pm) (middle of chain) → Two linked disacharide tripeptide murein units (uncrosslinked, middle of chain) in the periplasm. Murein L,D-endopeptidase (murein3px3p) (periplasm), encoded by WP_090561348.1 or WP_090564130.1 or WP_090564314.1 or WP_090565076.1.
- Two linked disacharide tripeptide murein units (uncrosslinked, middle of chain) → 2 N-Acetyl-D-glucosamine(anhydrous)N-Acetylmuramyl-tripeptide in the periplasm. Murein lytic transglycosylase (murein3p3p) (periplasm), encoded by WP_090560717.1 or WP_090561144.1 or WP_090562681.1 or WP_090566400.1 or WP_090570064.1.
- N-Acetyl-D-glucosamine(anhydrous)N-Acetylmuramyl-tripeptide + H2O → L-alanine-D-glutamate-meso-2,6-diaminoheptanedioate + N-Acetyl-D-glucosamine(anhydrous)N-Acetylmuramic acid in the periplasm. N-Acetyl-D-glucosamine(anhydrous)N-Acetylmuramyl-tripeptide amidase (periplasm), encoded by WP_090560626.1 or WP_090563919.1.
- ATP [cytosol] + H2O [cytosol] + L-alanine-D-glutamate-meso-2,6-diaminoheptanedioate [periplasm] → L-alanine-D-glutamate-meso-2,6-diaminoheptanedioate [cytosol] + ADP [cytosol] + H+ [cytosol] + Phosphate [cytosol]. Tripeptide (LalaDgluMdap) transport via ABC system (periplasm), encoded by (WP_090561279.1 and WP_090562487.1 and WP_090564874.1 and WP_090565367.1 and WP_090566287.1) or (WP_090561279.1 and WP_090562487.1 and WP_090564874.1 and WP_090566287.1 and WP_090568659.1) or (WP_090561279.1 and WP_090562487.1 and WP_090565367.1 and WP_090566287.1 and WP_090568399.1).
- N-Acetyl-D-glucosamine(anhydrous)N-Acetylmuramyl-tripeptide [periplasm] + H+ [periplasm] → N-Acetyl-D-glucosamine(anhydrous)N-Acetylmuramyl-tripeptide [cytosol] + H+ [cytosol]. GlcNAc-anhMurNAc tripeptide transport in via proton symport (periplasm), encoded by WP_090561197.1.
- N-Acetyl-D-glucosamine(anhydrous)N-Acetylmuramyl-tripeptide + H2O → L-alanine-D-glutamate-meso-2,6-diaminoheptanedioate + N-Acetyl-D-glucosamine(anhydrous)N-Acetylmuramic acid in the cytosol. N-Acetyl-D-glucosamine(anhydrous)N-Acetylmuramyl-tripeptide amidase, encoded by WP_090560626.1 or WP_090563013.1.
- N-Acetyl-D-glucosamine(anhydrous)N-Acetylmuramyl-tripeptide + H2O → N-Acetyl-D-glucosamine + 1,6-anhydrous-N-Acetylmuramyl-tripeptide in the cytosol. N-Acetyl-D-glucosamine(anhydrous)N-Acetylmuramyl-tripeptide beta -1,4-N-acetylglucosaminidase, encoded by WP_090566731.1.
- 1,6-anhydrous-N-Acetylmuramyl-tripeptide + H2O → L-alanine-D-glutamate-meso-2,6-diaminoheptanedioate + 1,6-anhydrous-N-Acetylmuramate in the cytosol. Anhydrous-N-Acetylmuramyl-tripeptide amidase, encoded by WP_090560626.1 or WP_090563013.1.
- H2O + Two disacharide linked murein units, pentapeptide corsslinked tripeptide (A2pm->A2pm) (middle of chain) → Two linked disacharide pentapeptide and tripeptide murein units (uncrosslinked, middle of chain) in the periplasm. Murein L,D-endopeptidase (murein5px3p) (periplasm), encoded by WP_090561348.1 or WP_090564130.1 or WP_090564314.1 or WP_090565076.1.
- Two linked disacharide tetrapeptide and tripeptide murein units (uncrosslinked, middle of chain) → N-Acetyl-D-glucosamine(anhydrous)N-Acetylmuramyl-tripeptide + N-Acetyl-D-glucosamine(anhydrous)N-Acetylmuramyl-tetrapeptide in the periplasm. Murein lytic transglycosylase (murein4p3p) (periplasm), encoded by WP_090560717.1 or WP_090561144.1 or WP_090562681.1 or WP_090566400.1 or WP_090570064.1.